Organism: Mus musculus (translated from human by orthology)
Evidence: text mining, prediction, high-throughput screens or automatic expansion of pathway diagrams; not curated as such by hand

Text-mined or predicted regulation:
Transcription factors without a cited paper, each regulates transcription of [this gene product]: Cebpa, Ctcf, Egr1, Esr1, Fos, Foxa1, Gata2, Gata3, Hnf4a, Mitf, Runx1, Spi1, Stat1, Tal1, Vdr [PAZAR, DoRothEA confidence D]; E2f1, E2f2 [RegNetwork, TRED, DoRothEA confidence D]; Foxj2, Zfp217, Zfp273, Zfp457, Zfp58, Zfp595, Zfp708, Zfp738, Zfp85, Znf728 [ReMap, DoRothEA confidence D]; Tfap2c [JASPAR, PAZAR, DoRothEA confidence C]

Target: Nt5dc3
Identifier: Q3UHB1
Protein name: 5'-nucleotidase domain-containing protein 3